# Protein modification > lipidation > glycophosphatidylinositol (GPI) anchor addition > GPI pre-assembly > GPI N-acetylglucosamine transferase complex > component PIG-A

Organism: Lotus japonicus
Source: MapMan bin assignment (PLAZA 5.0)

Genes assigned to this bin (1):
- Lj3g0001995

Identifier: 18.3.4.1.1.1
Parent bin: Protein modification > lipidation > glycophosphatidylinositol (GPI) anchor addition > GPI pre-assembly > GPI N-acetylglucosamine transferase complex
